Organism: Physcomitrium patens
Source: MapMan bin assignment (MapMan store resource 542)

3-deoxy-D-arabino-heptulosonate 7-phosphate (DAHP) synthase (7):
pp3c1_6640v3.1, pp3c2_29800v3.1, pp3c14_14170v3.1, pp3c11_5740v3.1, pp3c7_22740v3.1, pp3c1_31930v3.1, pp3c2_35740v3.1

3-dehydroquinate synthase (1):
pp3c13_24150v3.1

3-dehydroquinate dehydratase and dehydrogenase (1):
pp3c3_23920v3.1

Kinase (2):
pp3c13_16180v3.1, pp3c6_23100v3.1

3-phosphate (EPSP) synthase (2):
pp3c23_11380v3.1 pp3c20_17090v3.1

Chorismate synthase (1):
pp3c1_35940v3.1

MapMan bin: Amino acid metabolism > shikimate group amino acid biosynthesis > shikimate pathway
Identifier: 4.5.1
Parent bin: Amino acid metabolism > shikimate group amino acid biosynthesis
Child terms with annotated genes: Amino acid metabolism > shikimate group amino acid biosynthesis > shikimate pathway > 3-deoxy-D-arabino-heptulosonate 7-phosphate (DAHP) synthase (7); Amino acid metabolism > shikimate group amino acid biosynthesis > shikimate pathway > 3-dehydroquinate synthase (DHQS) (1); Amino acid metabolism > shikimate group amino acid biosynthesis > shikimate pathway > 3-dehydroquinate dehydratase and shikimate dehydrogenase (1); Amino acid metabolism > shikimate group amino acid biosynthesis > shikimate pathway > shikimate kinase (2); Amino acid metabolism > shikimate group amino acid biosynthesis > shikimate pathway > 5-enolpyruvyl-shikimate 3-phosphate (EPSP) synthase (2); Amino acid metabolism > shikimate group amino acid biosynthesis > shikimate pathway > chorismate synthase (1)
